IMP biosynthesis via de novo pathway in Arthrospira sp. SRM16

Class: Purine metabolism. Proteins placed by automatic annotation (unreviewed entries).

Sub-pathway: IMP from 5-formamido-1-(5-phospho-D-ribosyl)imidazole-4-carboxamide
Step 1 of 1: IMP cyclohydrolase (EC 3.5.4.10); phosphoribosylaminoimidazolecarboxamide formyltransferase (EC 2.1.2.3). Genes: A-purH (A0A4D8URU1)
  IMP + H2O = 5-formamido-1-(5-phospho-D-ribosyl)imidazole-4-carboxamide [RHEA:18445]
  (6R)-10-formyltetrahydrofolate + 5-amino-1-(5-phospho-beta-D-ribosyl)imidazole-4-carboxamide = 5-formamido-1-(5-phospho-D-ribosyl)imidazole-4-carboxamide + (6S)-5,6,7,8-tetrahydrofolate [RHEA:22192]
